Organism: Botrytis fragariae. Proteins placed by automatic annotation (unreviewed entries).

Sub-pathway: acetoacetate and fumarate from L-phenylalanine
Step 6 of 6: fumarylacetoacetase (EC 3.7.1.2). Genes: Bfra_010621 (A0A8H6ECT4)
  4-fumarylacetoacetate + H2O = acetoacetate + fumarate + H(+) [RHEA:10244]

Not placed at a step:
Other members. Genes: Bfra_010618 (A0A8H6AI45), Bfra_009545 (A0A8H6EG75)

Pathway: L-phenylalanine degradation (amino-acid degradation) in Botrytis fragariae.
